EMBL GEMs Allosalinactinospora lopnorensis CA15 2: Amino acids and related molecules
Organism: Allosalinactinospora lopnorensis CA15 2
5 reactions and 4 genes.
The model file names no subsystems; reactions are grouped by the subsystem or pathway that their identifiers have in BiGG, VMH, KEGG or MetaCyc, so a group may be only a fragment of its pathway.

reaction | equation | compartment | EC | gene rule | PMID
Arginase | L-Arginine + H2O => Urea + L Ornithine | cytosol | 3.5.3.1 | WP_046470557.1 | -
Ornithine transaminase | 2-Oxoglutarate + L Ornithine => L-Glutamate + L-Glutamate 5-semialdehyde | cytosol | 2.6.1.13 | WP_046471506.1 | -
D alanyl aminopeptidase | D-Alanyl-D-alanine + H2O => 2 D-Alanine | extracellular space | 3.4.13.22 | WP_046471980.1 | -
Dihydroxy acid dehydratase  2 3 dihydroxy 3 methylpentanoate | (R)-2,3-Dihydroxy-3-methylpentanoate => H2O + R 2 Oxo 3 methylpentanoate | cytosol | - | WP_046471564.1 | -
Isoleucine dehydrogenase | H2O + L-Isoleucine + Nicotinamide adenine dinucleotide <=> H+ + Nicotinamide adenine dinucleotide - reduced + Ammonium + R 2 Oxo 3 methylpentanoate | cytosol | 1.4.1.20, 1.4.1.9 | - | -

Genes: WP_046470557.1, WP_046471980.1, WP_046471564.1, WP_046471506.1